Organism: Cenchrus purpureus
Source: MapMan bin assignment (PLAZA 5.0)

Component (3):
GWHGAORA027533, GWHGAORA055937, GWHGAORA055957

Component (1):
GWHGAORA059793

MapMan bin: RNA processing > RNA 5'-end capping > CBP80-CBP20 mRNA Cap-Binding complex (CBC)
Identifier: 16.1.3
Parent bin: RNA processing > RNA 5'-end capping
Child terms with annotated genes: RNA processing > RNA 5'-end capping > CBP80-CBP20 mRNA Cap-Binding complex (CBC) > component CBP80 (3); RNA processing > RNA 5'-end capping > CBP80-CBP20 mRNA Cap-Binding complex (CBC) > component CBP20 (1)
